Glycerophospholipid metabolism in Rickettsia prowazekii str Madrid E
Subsystem of EMBL GEMs Rickettsia prowazekii str Madrid E, a genome-scale metabolic model of Rickettsia prowazekii str Madrid E. It holds 81 reactions and 8 genes.
The model file names no subsystems; reactions are grouped by the subsystem or pathway that their identifiers have in BiGG, VMH, KEGG or MetaCyc, so a group may be only a fragment of its pathway.

1. 2-acyl-glycerophospho-ethanolamine acyltransferase (n-C12:0) (2AGPEAT120)
   2-Acyl-sn-glycero-3-phosphoethanolamine (n-C12:0) + ATP + Dodecanoate (n-C12:0) → AMP + Phosphatidylethanolamine (didodecanoyl, n-C12:0) + Diphosphate  (cytosol)
   Genes: NP_220987.1

2. 2-acyl-glycerophospho-ethanolamine acyltransferase (n-C14:1) (2AGPEAT141)
   2-Acyl-sn-glycero-3-phosphoethanolamine (n-C14:1) + ATP + Tetradecenoate (n-C14:1) → AMP + Phosphatidylethanolamine (ditetradec-7-enoyl, n-C14:1) + Diphosphate  (cytosol)
   Genes: NP_220987.1

3. 2-acyl-glycerophospho-ethanolamine acyltransferase (n-C16:0) (2AGPEAT160), EC 2.3.1.40
   2-Acyl-sn-glycero-3-phosphoethanolamine (n-C16:0) + ATP + Hexadecanoate (n-C16:0) → AMP + Phosphatidylethanolamine (dihexadecanoyl, n-C16:0) + Diphosphate  (cytosol)
   Genes: NP_220987.1

4. 2-acyl-glycerophospho-ethanolamine acyltransferase (n-C16:1) (2AGPEAT161)
   2-Acyl-sn-glycero-3-phosphoethanolamine (n-C16:1) + ATP + Hexadecenoate (n-C16:1) → AMP + Phosphatidylethanolamine (dihexadec-9enoyl, n-C16:1) + Diphosphate  (cytosol)
   Genes: NP_220987.1

5. 2-acyl-glycerophospho-ethanolamine acyltransferase (n-C18:0) (2AGPEAT180), EC 2.3.1.40
   2-Acyl-sn-glycero-3-phosphoethanolamine (n-C18:0) + ATP + Octadecanoate (n-C18:0) → AMP + Phosphatidylethanolamine (dioctadecanoyl, n-C18:0) + Diphosphate  (cytosol)
   Genes: NP_220987.1

6. 2-acyl-glycerophospho-ethanolamine acyltransferase (n-C18:1) (2AGPEAT181)
   2-Acyl-sn-glycero-3-phosphoethanolamine (n-C18:1) + ATP + Octadecenoate (n-C18:1) → AMP + Phosphatidylethanolamine (dioctadec-11-enoyl, n-C18:1) + Diphosphate  (cytosol)
   Genes: NP_220987.1

7. 2-acyl-glycerophospho-glycerol acyltransferase (n-C12:0) (2AGPGAT120)
   2-Acyl-sn-glycero-3-phosphoglycerol (n-C12:0) + ATP + Dodecanoate (n-C12:0) → AMP + Phosphatidylglycerol (didodecanoyl, n-C12:0) + Diphosphate  (cytosol)
   Genes: NP_220987.1

8. 2-acyl-glycerophospho-glycerol acyltransferase (n-C14:1) (2AGPGAT141)
   2-Acyl-sn-glycero-3-phosphoglycerol (n-C14:1) + ATP + Tetradecenoate (n-C14:1) → AMP + Phosphatidylglycerol (ditetradec-7-enoyl, n-C14:1) + Diphosphate  (cytosol)
   Genes: NP_220987.1

9. 2-acyl-glycerophospho-glycerol acyltransferase (n-C16:0) (2AGPGAT160)
   2-Acyl-sn-glycero-3-phosphoglycerol (n-C16:0) + ATP + Hexadecanoate (n-C16:0) → AMP + Phosphatidylglycerol (dihexadecanoyl, n-C16:0) + Diphosphate  (cytosol)
   Genes: NP_220987.1

10. 2-acyl-glycerophospho-glycerol acyltransferase (n-C16:1) (2AGPGAT161)
   2-Acyl-sn-glycero-3-phosphoglycerol (n-C16:1) + ATP + Hexadecenoate (n-C16:1) → AMP + Phosphatidylglycerol (dihexadec-9-enoyl, n-C16:1) + Diphosphate  (cytosol)
   Genes: NP_220987.1

11. 2-acyl-glycerophospho-glycerol acyltransferase (n-C18:0) (2AGPGAT180)
   2-Acyl-sn-glycero-3-phosphoglycerol (n-C18:0) + ATP + Octadecanoate (n-C18:0) → AMP + Phosphatidylglycerol (dioctadecanoyl, n-C18:0) + Diphosphate  (cytosol)
   Genes: NP_220987.1

12. 2-acyl-glycerophospho-glycerol acyltransferase (n-C18:1) (2AGPGAT181)
   2-Acyl-sn-glycero-3-phosphoglycerol (n-C18:1) + ATP + Octadecenoate (n-C18:1) → AMP + Phosphatidylglycerol (dioctadec-11-enoyl, n-C18:1) + Diphosphate  (cytosol)
   Genes: NP_220987.1

13. Acyl-(acyl carrier protein):phosphate acyltransferase (C18:1) (ACPPAT181)
   H+ + Cis-octadec-11-enoyl-[acyl-carrier protein] (n-C18:1) + Phosphate → Acyl carrier protein + Octadecanoyl-phosphate (n-C18:1)  (cytosol)

14. Acyl-phosphate:glycerol-3-phosphate acyltransferase (C18:1) (APG3PAT181)
   Glycerol 3-phosphate + Octadecanoyl-phosphate (n-C18:1) → 1-octadec-11-enoyl-sn-glycerol 3-phosphate + H+ + Phosphate  (cytosol)

15. 1-octadec-7-enoyl-sn-glycerol 3-phosphate O-acyltransferase (n-C18:1) (AGPAT181), EC 2.3.1.51
   1-octadec-11-enoyl-sn-glycerol 3-phosphate + Cis-octadec-11-enoyl-[acyl-carrier protein] (n-C18:1) → Acyl carrier protein + 1,2-dioctadec-11-enoyl-sn-glycerol 3-phosphate  (cytosol)

16. Diacylglycerol kinase (n-C14:0) (DAGK140)
   1,2-Diacyl-sn-glycerol (ditetradecanoyl, n-C14:0) + ATP → ADP + H+ + 1,2-ditetradecanoyl-sn-glycerol 3-phosphate  (cytosol)

17. CDP-diacylglycerol synthetase (n-C14:0) (DASYN140), EC 2.7.7.41
   CTP + H+ + 1,2-ditetradecanoyl-sn-glycerol 3-phosphate → CDP-1,2-ditetradecanoylglycerol + Diphosphate  (cytosol)
   Genes: NP_220805.1

18. Phosphatidylglycerol synthase (n-C14:0) (PGSA140)
   CDP-1,2-ditetradecanoylglycerol + Glycerol 3-phosphate → CMP + H+ + Phosphatidylglycerophosphate (ditetradecanoyl, n-C14:0)  (cytosol)

19. Phosphatidylglycerol phosphate phosphatase (n-C14:0) (PGPP140)
   H2O + Phosphatidylglycerophosphate (ditetradecanoyl, n-C14:0) → Phosphatidylglycerol (ditetradecanoyl, n-C14:0) + Phosphate  (cytosol)
   Genes: NP_221102.1

20. Phosphatidylserine syntase (n-C14:0) (PSSA140)
   CDP-1,2-ditetradecanoylglycerol + L-Serine → CMP + H+ + Phosphatidylserine (ditetradecanoyl, n-C14:0)  (cytosol)

21. Phosphatidylserine decarboxylase (n-C14:0) (PSD140)
   H+ + Phosphatidylserine (ditetradecanoyl, n-C14:0) → CO2 + Phosphatidylethanolamine (ditetradecanoyl, n-C14:0)  (cytosol)
   Genes: NP_220626.1

22. Lysophospholipase L2 (2-acylglycerophosphoethanolamine, n-C14:0) (LPLIPAL2E140)
   2-Acyl-sn-glycero-3-phosphoethanolamine (n-C14:0) + H2O → Sn-Glycero-3-phosphoethanolamine + H+ + Tetradecanoate (n-C14:0)  (cytosol)

23. Glycerophosphodiester phosphodiesterase (Glycerophosphoethanolamine) (GPDDA2), EC 3.1.4.46
   Sn-Glycero-3-phosphoethanolamine + H2O → Ethanolamine + Glycerol 3-phosphate + H+  (cytosol)

24. Glycerol-3-phosphate acyltransferase (C12:0) (G3PAT120), EC 2.3.1.15
   Dodecanoyl-ACP (n-C12:0ACP) + Glycerol 3-phosphate → 1-dodecanoyl-sn-glycerol 3-phosphate + Acyl carrier protein  (cytosol)

25. 1-tetradecanoyl-sn-glycerol 3-phosphate O-acyltransferase (n-C12:0) (AGPAT120), EC 2.3.1.51
   1-dodecanoyl-sn-glycerol 3-phosphate + Dodecanoyl-ACP (n-C12:0ACP) → Acyl carrier protein + 1,2-didodecanoyl-sn-glycerol 3-phosphate  (cytosol)

26. Glycerol-3-phosphate acyltransferase (C14:0) (G3PAT140), EC 2.3.1.15
   Glycerol 3-phosphate + Myristoyl-ACP (n-C14:0ACP) → 1-tetradecanoyl-sn-glycerol 3-phosphate + Acyl carrier protein  (cytosol)

27. 1-tetradecanoyl-sn-glycerol 3-phosphate O-acyltransferase (n-C14:0) (AGPAT140), EC 2.3.1.51
   1-tetradecanoyl-sn-glycerol 3-phosphate + Myristoyl-ACP (n-C14:0ACP) → Acyl carrier protein + 1,2-ditetradecanoyl-sn-glycerol 3-phosphate  (cytosol)

28. Glycerol-3-phosphate acyltransferase (C16:0) (G3PAT160), EC 2.3.1.15
   Glycerol 3-phosphate + Palmitoyl-ACP (n-C16:0ACP) → 1-hexadecanoyl-sn-glycerol 3-phosphate + Acyl carrier protein  (cytosol)

29. 1-hexadecanoyl-sn-glycerol 3-phosphate O-acyltransferase (n-C16:0) (AGPAT160), EC 2.3.1.51
   1-hexadecanoyl-sn-glycerol 3-phosphate + Palmitoyl-ACP (n-C16:0ACP) → Acyl carrier protein + 1,2-dihexadecanoyl-sn-glycerol 3-phosphate  (cytosol)
   Genes: NP_220848.1

30. CDP-diacylglycerol synthetase (n-C16:0) (DASYN160), EC 2.7.7.41
   CTP + H+ + 1,2-dihexadecanoyl-sn-glycerol 3-phosphate → CDP-1,2-dihexadecanoylglycerol + Diphosphate  (cytosol)
   Genes: NP_220805.1

31. Phosphatidylglycerol synthase (n-C16:0) (PGSA160), EC 2.7.8.5
   CDP-1,2-dihexadecanoylglycerol + Glycerol 3-phosphate → CMP + H+ + Phosphatidylglycerophosphate (dihexadecanoyl, n-C16:0)  (cytosol)

32. Phosphatidylserine syntase (n-C16:0) (PSSA160), EC 2.7.8.8
   CDP-1,2-dihexadecanoylglycerol + L-Serine → CMP + H+ + Phosphatidylserine (dihexadecanoyl, n-C16:0)  (cytosol)
   Genes: NP_220627.1

33. Phosphatidylserine decarboxylase (n-C16:0) (PSD160), EC 4.1.1.65
   H+ + Phosphatidylserine (dihexadecanoyl, n-C16:0) → CO2 + Phosphatidylethanolamine (dihexadecanoyl, n-C16:0)  (cytosol)
   Genes: NP_220626.1

34. Glycerol-3-phosphate acyltransferase (C18:0) (G3PAT180), EC 2.3.1.15
   Glycerol 3-phosphate + Octadecanoyl-ACP (n-C18:0ACP) → 1-octadecanoyl-sn-glycerol 3-phosphate + Acyl carrier protein  (cytosol)

35. 1-octadecanoyl-sn-glycerol 3-phosphate O-acyltransferase (n-C18:0) (AGPAT180), EC 2.3.1.51
   1-octadecanoyl-sn-glycerol 3-phosphate + Octadecanoyl-ACP (n-C18:0ACP) → Acyl carrier protein + 1,2-dioctadecanoyl-sn-glycerol 3-phosphate  (cytosol)

36. CDP-diacylglycerol synthetase (n-C18:0) (DASYN180), EC 2.7.7.41
   CTP + H+ + 1,2-dioctadecanoyl-sn-glycerol 3-phosphate → CDP-1,2-dioctadecanoylglycerol + Diphosphate  (cytosol)
   Genes: NP_220805.1

37. Phosphatidylglycerol synthase (n-C18:0) (PGSA180), EC 2.7.8.5
   CDP-1,2-dioctadecanoylglycerol + Glycerol 3-phosphate → CMP + H+ + Phosphatidylglycerophosphate (dioctadecanoyl, n-C18:0)  (cytosol)

38. Phosphatidylglycerol phosphate phosphatase (n-C18:0) (PGPP180), EC 3.1.3.27
   H2O + Phosphatidylglycerophosphate (dioctadecanoyl, n-C18:0) → Phosphatidylglycerol (dioctadecanoyl, n-C18:0) + Phosphate  (cytosol)
   Genes: NP_221102.1

39. Phosphatidylserine syntase (n-C18:0) (PSSA180), EC 2.7.8.8
   CDP-1,2-dioctadecanoylglycerol + L-Serine → CMP + H+ + Phosphatidylserine (dioctadecanoyl, n-C18:0)  (cytosol)
   Genes: NP_220627.1

40. Phosphatidylserine decarboxylase (n-C18:0) (PSD180), EC 4.1.1.65
   H+ + Phosphatidylserine (dioctadecanoyl, n-C18:0) → CO2 + Phosphatidylethanolamine (dioctadecanoyl, n-C18:0)  (cytosol)
   Genes: NP_220626.1

41. Glycerol-3-phosphate acyltransferase (C18:1) (G3PAT181), EC 2.3.1.15
   Glycerol 3-phosphate + Cis-octadec-11-enoyl-[acyl-carrier protein] (n-C18:1) → 1-octadec-11-enoyl-sn-glycerol 3-phosphate + Acyl carrier protein  (cytosol)

42. Glycerol-3-phosphate dehydrogenase (NAD) (G3PD1), EC 1.1.1.94
   Glycerol 3-phosphate + NAD+ ⇌ Dihydroxyacetone phosphate + H+ + NADH  (cytosol)
   Genes: NP_220823.1

43. Glycerol-3-phosphate dehydrogenase (NADP) (G3PD2_1), EC 1.1.1.94
   Dihydroxyacetone phosphate + H+ + NADPH → Glycerol 3-phosphate + NADP+  (cytosol)
   Genes: NP_220823.1

44. 2-acyl-glycerophospho-ethanolamine acyltransferase (n-C14:0) (2AGPEAT140)
   2-Acyl-sn-glycero-3-phosphoethanolamine (n-C14:0) + ATP + Tetradecanoate (n-C14:0) → AMP + Phosphatidylethanolamine (ditetradecanoyl, n-C14:0) + Diphosphate  (cytosol)
   Genes: NP_220987.1

45. 2-acyl-glycerophospho-glycerol acyltransferase (n-C14:0) (2AGPGAT140)
   2-Acyl-sn-glycero-3-phosphoglycerol (n-C14:0) + ATP + Tetradecanoate (n-C14:0) → AMP + Phosphatidylglycerol (ditetradecanoyl, n-C14:0) + Diphosphate  (cytosol)
   Genes: NP_220987.1

46. Lysophospholipase L2 (2-acylglycerophosphoglycerol, n-C14:0) (LPLIPAL2G140)
   2-Acyl-sn-glycero-3-phosphoglycerol (n-C14:0) + H2O → Glycerophosphoglycerol + H+ + Tetradecanoate (n-C14:0)  (cytosol)

47. Glycerophosphodiester phosphodiesterase (Glycerophosphoglycerol) (GPDDA4), EC 3.1.4.46
   Glycerophosphoglycerol + H2O → Glycerol + Glycerol 3-phosphate + H+  (cytosol)

48. Phosphatidylglycerol phosphate phosphatase (periplasm, n-C14:0) (PGPP140pp)
   H2O + Phosphatidylglycerophosphate (ditetradecanoyl, n-C14:0) → Phosphatidylglycerol (ditetradecanoyl, n-C14:0) + Phosphate  (periplasm)
   Genes: NP_221102.1

49. Cardiolipin synthase (periplasmic, n-C14:0) (CLPNS140pp)
   2 Phosphatidylglycerol (ditetradecanoyl, n-C14:0) ⇌ Cardiolipin (tetratetradecanoyl, n-C14:0) + Glycerol  (periplasm)

50. Cardiolipin hydrolase (periplasm, n-C14:0) (CLPNH140pp)
   Cardiolipin (tetratetradecanoyl, n-C14:0) + H2O → H+ + 1,2-ditetradecanoyl-sn-glycerol 3-phosphate + Phosphatidylglycerol (ditetradecanoyl, n-C14:0)  (periplasm)

51. Phosphatidate phosphatase (periplasmic, n-C14:0) (PAPA140pp)
   H2O + 1,2-ditetradecanoyl-sn-glycerol 3-phosphate → 1,2-Diacyl-sn-glycerol (ditetradecanoyl, n-C14:0) + Phosphate  (periplasm)

52. Phospholipase A1 (phosphatidylglycerol, n-C14:0) (periplasm) (PLIPA1G140pp)
   H2O + Phosphatidylglycerol (ditetradecanoyl, n-C14:0) → 2-Acyl-sn-glycero-3-phosphoglycerol (n-C14:0) + H+ + Tetradecanoate (n-C14:0)  (periplasm)

53. Cardiolipin synthase (periplasmic, n-C16:0) (CLPNS160pp)
   2 Phosphatidylglycerol (dihexadecanoyl, n-C16:0) ⇌ Cardiolipin (tetrahexadecanoyl, n-C16:0) + Glycerol  (periplasm)
   Genes: NP_221168.1

54. Cardiolipin hydrolase (periplasm, n-C16:0) (CLPNH160pp)
   Cardiolipin (tetrahexadecanoyl, n-C16:0) + H2O → H+ + 1,2-dihexadecanoyl-sn-glycerol 3-phosphate + Phosphatidylglycerol (dihexadecanoyl, n-C16:0)  (periplasm)

55. Phospholipase A2 (phosphatidate, n-C16:0) (periplasm) (PLIPA2A160pp), EC 3.1.1.4
   H2O + 1,2-dihexadecanoyl-sn-glycerol 3-phosphate → 1-hexadecanoyl-sn-glycerol 3-phosphate + H+ + Hexadecanoate (n-C16:0)  (periplasm)

56. Lysophospholipase L1 (2-acylglycerophosphotidate, n-C16:0) (periplasm) (LPLIPAL1A160pp), EC 3.1.1.5
   1-hexadecanoyl-sn-glycerol 3-phosphate + H2O → Glycerol 3-phosphate + H+ + Hexadecanoate (n-C16:0)  (periplasm)

57. Phospholipase A1 (phosphatidylglycerol, n-C16:0) (periplasm) (PLIPA1G160pp)
   H2O + Phosphatidylglycerol (dihexadecanoyl, n-C16:0) → 2-Acyl-sn-glycero-3-phosphoglycerol (n-C16:0) + H+ + Hexadecanoate (n-C16:0)  (periplasm)

58. Cardiolipin synthase (periplasmic, n-C18:0) (CLPNS180pp)
   2 Phosphatidylglycerol (dioctadecanoyl, n-C18:0) ⇌ Cardiolipin (tetraoctadecanoyl, n-C18:0) + Glycerol  (periplasm)
   Genes: NP_221168.1

59. Cardiolipin hydrolase (periplasm, n-C18:0) (CLPNH180pp)
   Cardiolipin (tetraoctadecanoyl, n-C18:0) + H2O → H+ + 1,2-dioctadecanoyl-sn-glycerol 3-phosphate + Phosphatidylglycerol (dioctadecanoyl, n-C18:0)  (periplasm)

60. Phospholipase A2 (phosphatidate, n-C18:0) (periplasm) (PLIPA2A180pp), EC 3.1.1.4
   H2O + 1,2-dioctadecanoyl-sn-glycerol 3-phosphate → 1-octadecanoyl-sn-glycerol 3-phosphate + H+ + Octadecanoate (n-C18:0)  (periplasm)

61. Lysophospholipase L1 (2-acylglycerophosphotidate, n-C18:0) (periplasm) (LPLIPAL1A180pp), EC 3.1.1.5
   1-octadecanoyl-sn-glycerol 3-phosphate + H2O → Glycerol 3-phosphate + H+ + Octadecanoate (n-C18:0)  (periplasm)

62. Phospholipase A1 (phosphatidylglycerol, n-C18:0) (periplasm) (PLIPA1G180pp)
   H2O + Phosphatidylglycerol (dioctadecanoyl, n-C18:0) → 2-Acyl-sn-glycero-3-phosphoglycerol (n-C18:0) + H+ + Octadecanoate (n-C18:0)  (periplasm)

63. Phosphatidylglycerol phosphate phosphatase (periplasm, n-C16:0) (PGPP160pp), EC 3.1.3.27
   H2O + Phosphatidylglycerophosphate (dihexadecanoyl, n-C16:0) → Phosphatidylglycerol (dihexadecanoyl, n-C16:0) + Phosphate  (periplasm)
   Genes: NP_221102.1

64. Phosphatidylglycerol phosphate phosphatase (periplasm, n-C18:0) (PGPP180pp), EC 3.1.3.27
   H2O + Phosphatidylglycerophosphate (dioctadecanoyl, n-C18:0) → Phosphatidylglycerol (dioctadecanoyl, n-C18:0) + Phosphate  (periplasm)
   Genes: NP_221102.1

65. Phospholipase A1 (phosphatidylethanolamine, n-C12:0) (periplasm) (PLIPA1E120pp)
   H2O + Phosphatidylethanolamine (didodecanoyl, n-C12:0) → 2-Acyl-sn-glycero-3-phosphoethanolamine (n-C12:0) + Dodecanoate (n-C12:0) + H+  (periplasm)

66. Phospholipase A1 (phosphatidylethanolamine, n-C14:0) (periplasm) (PLIPA1E140pp)
   H2O + Phosphatidylethanolamine (ditetradecanoyl, n-C14:0) → 2-Acyl-sn-glycero-3-phosphoethanolamine (n-C14:0) + H+ + Tetradecanoate (n-C14:0)  (periplasm)

67. Phospholipase A1 (phosphatidylethanolamine, n-C14:1) (periplasm) (PLIPA1E141pp)
   H2O + Phosphatidylethanolamine (ditetradec-7-enoyl, n-C14:1) → 2-Acyl-sn-glycero-3-phosphoethanolamine (n-C14:1) + H+ + Tetradecenoate (n-C14:1)  (periplasm)

68. Phospholipase A1 (phosphatidylethanolamine, n-C16:1) (periplasm) (PLIPA1E161pp)
   H2O + Phosphatidylethanolamine (dihexadec-9enoyl, n-C16:1) → 2-Acyl-sn-glycero-3-phosphoethanolamine (n-C16:1) + H+ + Hexadecenoate (n-C16:1)  (periplasm)

69. Phospholipase A1 (phosphatidylethanolamine, n-C18:1) (periplasm) (PLIPA1E181pp)
   H2O + Phosphatidylethanolamine (dioctadec-11-enoyl, n-C18:1) → 2-Acyl-sn-glycero-3-phosphoethanolamine (n-C18:1) + H+ + Octadecenoate (n-C18:1)  (periplasm)

70. Phospholipase A1 (phosphatidylglycerol, n-C12:0) (periplasm) (PLIPA1G120pp)
   H2O + Phosphatidylglycerol (didodecanoyl, n-C12:0) → 2-Acyl-sn-glycero-3-phosphoglycerol (n-C12:0) + Dodecanoate (n-C12:0) + H+  (periplasm)

71. Phospholipase A1 (phosphatidylglycerol, n-C14:1) (periplasm) (PLIPA1G141pp)
   H2O + Phosphatidylglycerol (ditetradec-7-enoyl, n-C14:1) → 2-Acyl-sn-glycero-3-phosphoglycerol (n-C14:1) + H+ + Tetradecenoate (n-C14:1)  (periplasm)

72. Phospholipase A1 (phosphatidylglycerol, n-C16:1) (periplasm) (PLIPA1G161pp)
   H2O + Phosphatidylglycerol (dihexadec-9-enoyl, n-C16:1) → 2-Acyl-sn-glycero-3-phosphoglycerol (n-C16:1) + H+ + Hexadecenoate (n-C16:1)  (periplasm)

73. Phospholipase A1 (phosphatidylglycerol, n-C18:1) (periplasm) (PLIPA1G181pp)
   H2O + Phosphatidylglycerol (dioctadec-11-enoyl, n-C18:1) → 2-Acyl-sn-glycero-3-phosphoglycerol (n-C18:1) + H+ + Octadecenoate (n-C18:1)  (periplasm)

74. Phospholipase A2 (phosphatidate, n-C12:0) (periplasm) (PLIPA2A120pp), EC 3.1.1.4
   H2O + 1,2-didodecanoyl-sn-glycerol 3-phosphate → 1-dodecanoyl-sn-glycerol 3-phosphate + Dodecanoate (n-C12:0) + H+  (periplasm)

75. Lysophospholipase L1 (2-acylglycerophosphotidate, n-C12:0) (periplasm) (LPLIPAL1A120pp), EC 3.1.1.5
   1-dodecanoyl-sn-glycerol 3-phosphate + H2O → Dodecanoate (n-C12:0) + Glycerol 3-phosphate + H+  (periplasm)

76. Phospholipase A2 (phosphatidate, n-C18:1) (periplasm) (PLIPA2A181pp)
   H2O + 1,2-dioctadec-11-enoyl-sn-glycerol 3-phosphate → 1-octadec-11-enoyl-sn-glycerol 3-phosphate + H+ + Octadecenoate (n-C18:1)  (periplasm)

77. Lysophospholipase L1 (2-acylglycerophosphotidate, n-C18:1) (periplasm) (LPLIPAL1A181pp)
   1-octadec-11-enoyl-sn-glycerol 3-phosphate + H2O → Glycerol 3-phosphate + H+ + Octadecenoate (n-C18:1)  (periplasm)

78. Phospholipase A2 (phosphatidylethanolamine, n-C16:0) (periplasm) (PLIPA2E160pp)
   H2O + Phosphatidylethanolamine (dihexadecanoyl, n-C16:0) → 1-Acyl-sn-glycero-3-phosphoethanolamine (n-C16:0) + H+ + Hexadecanoate (n-C16:0)  (periplasm)

79. Lysophospholipase L1 (2-acylglycerophosphoethanolamine, n-C16:0) (periplasm) (LPLIPAL1E160pp)
   1-Acyl-sn-glycero-3-phosphoethanolamine (n-C16:0) + H2O → Sn-Glycero-3-phosphoethanolamine + H+ + Hexadecanoate (n-C16:0)  (periplasm)

80. Phospholipase A2 (phosphatidylethanolamine, n-C18:0) (periplasm) (PLIPA2E180pp)
   H2O + Phosphatidylethanolamine (dioctadecanoyl, n-C18:0) → 1-Acyl-sn-glycero-3-phosphoethanolamine (n-C18:0) + H+ + Octadecanoate (n-C18:0)  (periplasm)

81. Lysophospholipase L1 (2-acylglycerophosphoethanolamine, n-C18:0) (periplasm) (LPLIPAL1E180pp)
   1-Acyl-sn-glycero-3-phosphoethanolamine (n-C18:0) + H2O → Sn-Glycero-3-phosphoethanolamine + H+ + Octadecanoate (n-C18:0)  (periplasm)

Genes: NP_220987.1, NP_220848.1, NP_221168.1, NP_220805.1, NP_220823.1, NP_221102.1, NP_220626.1, NP_220627.1